Nucleotide Salvage Pathway in Sphingobium chlorophenolicum L 1
Subsystem of EMBL GEMs Sphingobium chlorophenolicum L 1, a genome-scale metabolic model of Sphingobium chlorophenolicum L 1. It holds 77 reactions and 42 genes.
The model file names no subsystems; reactions are grouped by the subsystem or pathway that their identifiers have in BiGG, VMH, KEGG or MetaCyc, so a group may be only a fragment of its pathway.

1. Adenylate kinase, EC 2.7.4.3
   AMP + ATP ⇌ 2 ADP  (cytosol)
   Genes: WP_013847750.1

2. Adentylate kinase (GTP), EC 2.7.4.4
   AMP + GTP ⇌ ADP + GDP  (cytosol)
   Genes: WP_013847750.1

3. Adenylate cyclase, EC 4.6.1.1
   ATP → CAMP + Diphosphate  (cytosol)
   Genes: WP_013849585.1

4. 3',5'-cyclic-nucleotide phosphodiesterase, EC 3.1.4.53
   CAMP + H2O → AMP + H+  (cytosol)
   Genes: WP_007683359.1 or WP_013849593.1 or WP_041390264.1

5. AMP nucleosidase, EC 3.2.2.4
   AMP + H2O → Adenine + Alpha-D-Ribose 5-phosphate  (cytosol)
   Genes: WP_013846697.1

6. Adenine deaminase, EC 3.5.4.2
   Adenine + H+ + H2O → Hypoxanthine + Ammonium  (cytosol)
   Genes: WP_013849424.1

7. Hypoxanthine dehydrogenase, EC 1.17.1.4
   H2O + Hypoxanthine + NAD+ → H+ + NADH + Xanthine  (cytosol)
   Genes: WP_013847918.1 or WP_013848768.1

8. Xanthine dehydrogenase, EC 1.17.1.4
   H2O + NAD+ + Xanthine → H+ + NADH + Urate  (cytosol)
   Genes: WP_013847918.1 or WP_013848768.1

9. Purine-nucleoside phosphorylase (Deoxyinosine), EC 2.4.2.4
   Deoxyinosine + Phosphate ⇌ 2-Deoxy-D-ribose 1-phosphate + Hypoxanthine  (cytosol)

10. Deoxyuridine phosphorylase, EC 2.4.2.4
   Deoxyuridine + Phosphate ⇌ 2-Deoxy-D-ribose 1-phosphate + Uracil  (cytosol)
   Genes: WP_013849922.1

11. Purine-nucleoside phosphorylase (Deoxyguanosine), EC 2.4.2.4
   Deoxyguanosine + Phosphate ⇌ 2-Deoxy-D-ribose 1-phosphate + Guanine  (cytosol)

12. Thymidine phosphorylase, EC 2.4.2.4
   Phosphate + Thymidine ⇌ 2-Deoxy-D-ribose 1-phosphate + Thymine  (cytosol)
   Genes: WP_013849922.1

13. Pyrimidine-nucleoside phosphorylase (uracil), EC 2.4.2.3
   Phosphate + Uridine ⇌ Alpha-D-Ribose 1-phosphate + Uracil  (cytosol)

14. Adenine phosphoribosyltransferase, EC 2.4.2.8
   Adenine + 5-Phospho-alpha-D-ribose 1-diphosphate → AMP + Diphosphate  (cytosol)
   Genes: WP_013848559.1

15. ATP amine hydrolysis (spontaneous), EC 3.5.4.18
   ATP + H+ + H2O → ITP + Ammonium  (cytosol)
   Genes: none (spontaneous)

16. Adentylate kinase (ITP)
   AMP + ITP ⇌ ADP + IDP  (cytosol)
   Genes: WP_013847750.1

17. Nucleoside triphosphate pyrophosphorylase (itp), EC 3.6.1.8
   H2O + ITP → H+ + IMP + Diphosphate  (cytosol)
   Genes: WP_013848723.1

18. 5'-nucleotidase (IMP), EC 3.1.3.5
   H2O + IMP → Inosine + Phosphate  (cytosol)
   Genes: WP_013846216.1

19. Insosine kinase, EC 2.7.1.73
   ATP + Inosine → ADP + H+ + IMP  (cytosol)
   Genes: WP_013848228.1

20. Cytosine deaminase, EC 3.5.4.1
   Cytosine + H+ + H2O → Ammonium + Uracil  (cytosol)
   Genes: WP_013848673.1

21. Cytidylate kinase (CMP), EC 2.7.4.25
   ATP + CMP ⇌ ADP + CDP  (cytosol)
   Genes: WP_013846610.1 or WP_013847287.1

22. Nucleoside-diphosphate kinase (ATP:CDP), EC 2.7.4.6
   ATP + CDP ⇌ ADP + CTP  (cytosol)
   Genes: WP_013847527.1

23. Nucleoside triphosphate pyrophosphorylase (ctp), EC 3.6.1.8
   CTP + H2O → CMP + H+ + Diphosphate  (cytosol)
   Genes: WP_013846669.1 or WP_013847268.1

24. Ribonucleoside-diphosphate reductase (CDP), EC 1.17.4.1
   CDP + Reduced thioredoxin → DCDP + H2O + Oxidized thioredoxin  (cytosol)
   Genes: WP_041390603.1

25. Cytidylate kinase (dCMP), EC 2.7.4.25
   ATP + DCMP ⇌ ADP + DCDP  (cytosol)
   Genes: WP_013846610.1 or WP_013847287.1

26. Nucleoside-diphosphate kinase (ATP:dCDP), EC 2.7.4.6
   ATP + DCDP ⇌ ADP + DCTP  (cytosol)
   Genes: WP_013847527.1

27. DCTP deaminase, EC 3.5.4.13
   DCTP + H+ + H2O → DUTP + Ammonium  (cytosol)
   Genes: WP_013846239.1

28. DUTP diphosphatase, EC 3.6.1.23
   DUTP + H2O → DUMP + H+ + Diphosphate  (cytosol)
   Genes: WP_013847543.1

29. 5'-nucleotidase (dUMP), EC 3.1.3.89
   DUMP + H2O → Deoxyuridine + Phosphate  (cytosol)
   Genes: WP_013846216.1

30. Deoxyuridine kinase (ATP:Deoxyuridine), EC 2.7.1.21
   ATP + Deoxyuridine → ADP + DUMP + H+  (cytosol)
   Genes: WP_013847201.1

31. Thymidylate synthase, EC 2.1.1.45
   DUMP + 5,10-Methylenetetrahydrofolate → 7,8-Dihydrofolate + DTMP  (cytosol)
   Genes: WP_041390786.1

32. DTMP kinase, EC 2.7.4.9
   ATP + DTMP ⇌ ADP + DTDP  (cytosol)
   Genes: WP_013846677.1

33. Nucleoside-diphosphate kinase (ATP:dTDP), EC 2.7.4.6
   ATP + DTDP ⇌ ADP + DTTP  (cytosol)
   Genes: WP_013847527.1

34. Nucleoside triphosphate pyrophosphorylase (dttp), EC 3.6.1.19
   DTTP + H2O → DTMP + H+ + Diphosphate  (cytosol)
   Genes: WP_013846669.1

35. 5'-nucleotidase (dTMP), EC 3.1.3.89
   DTMP + H2O → Phosphate + Thymidine  (cytosol)
   Genes: WP_013846216.1

36. Thymidine kinase (ATP:thymidine), EC 2.7.1.21
   ATP + Thymidine → ADP + DTMP + H+  (cytosol)
   Genes: WP_013847201.1

37. Uridylate kinase (dUMP), EC 2.7.4.9
   ATP + DUMP ⇌ ADP + DUDP  (cytosol)
   Genes: WP_013846610.1 or WP_013847287.1

38. Nucleoside-diphosphate kinase (ATP:dUDP), EC 2.7.4.6
   ATP + DUDP ⇌ ADP + DUTP  (cytosol)
   Genes: WP_013847527.1

39. Nucleoside triphosphate pyrophosphorylase (dctp), EC 3.6.1.65
   DCTP + H2O → DCMP + H+ + Diphosphate  (cytosol)
   Genes: WP_013846669.1 or WP_013847268.1

40. 5'-nucleotidase (dCMP), EC 3.1.3.89
   DCMP + H2O → Deoxycytidine + Phosphate  (cytosol)
   Genes: WP_013846216.1

41. Deoxycytidine deaminase, EC 3.5.4.5
   Deoxycytidine + H+ + H2O → Deoxyuridine + Ammonium  (cytosol)
   Genes: WP_013846240.1

42. Diguanylate cyclase
   2 GTP → 2 Diphosphate + Cyclic diguanosine monophosphate  (cytosol)
   Genes: WP_013846018.1 or WP_013846666.1 or WP_013846692.1 or WP_013846754.1 or WP_013847577.1 or WP_013847703.1 or WP_013848438.1 or WP_013848745.1 or WP_041390407.1 or WP_081465123.1

43. GTP amine hydrolysis (spontaneous)
   GTP + H+ + H2O → Ammonium + XTP  (cytosol)
   Genes: none (spontaneous)

44. Nucleoside triphosphate pyrophosphorylase (xtp), EC 3.6.1.66
   H2O + XTP → H+ + Diphosphate + Xanthosine 5'-phosphate  (cytosol)
   Genes: WP_013848723.1

45. 5'-nucleotidase (XMP), EC 3.1.3.5
   H2O + Xanthosine 5'-phosphate → Phosphate + Xanthosine  (cytosol)
   Genes: WP_013846216.1

46. Linear diguanylate phosphodiesterase
   H2O + 5-Phosphoguanylyl(3->5)guanosine → 2 GMP + H+  (cytosol)

47. Guanylate kinase (GMP:ATP), EC 2.7.4.8
   ATP + GMP ⇌ ADP + GDP  (cytosol)
   Genes: WP_013846282.1

48. 5'-nucleotidase (GMP), EC 3.1.3.5
   GMP + H2O → Guanosine + Phosphate  (cytosol)
   Genes: WP_013846216.1

49. Guanosine kinase, EC 2.7.1.73
   ATP + Guanosine → ADP + GMP + H+  (cytosol)
   Genes: WP_013848228.1

50. Nucleoside-diphosphate kinase (ATP:GDP), EC 2.7.4.6
   ATP + GDP ⇌ ADP + GTP  (cytosol)
   Genes: WP_013847527.1

51. Nucleoside-diphosphate kinase (ATP:UDP), EC 2.7.4.6
   ATP + UDP ⇌ ADP + UTP  (cytosol)
   Genes: WP_013847527.1

52. Nucleoside triphosphate pyrophosphorylase (utp), EC 3.6.1.8
   H2O + UTP → H+ + Diphosphate + UMP  (cytosol)
   Genes: WP_013846669.1

53. 5'-nucleotidase (UMP), EC 3.1.3.5
   H2O + UMP → Phosphate + Uridine  (cytosol)
   Genes: WP_013846216.1

54. UMP kinase, EC 2.7.4.4
   ATP + UMP ⇌ ADP + UDP  (cytosol)
   Genes: WP_013846610.1 or WP_013847287.1

55. Nicotinate-nucleotide adenylyltransferase, EC 2.7.7.18
   ATP + H+ + Nicotinate D-ribonucleotide ⇌ Deamino-NAD+ + Diphosphate  (cytosol)
   Genes: WP_013847839.1

56. 5'-nucleotidase (CMP), EC 3.1.3.91
   CMP + H2O → Cytidine + Phosphate  (cytosol)
   Genes: WP_013846216.1

57. Cytidine deaminase, EC 3.5.4.5
   Cytidine + H+ + H2O → Ammonium + Uridine  (cytosol)
   Genes: WP_013846240.1

58. 5'-nucleotidase (AMP), EC 3.1.3.5
   AMP + H2O → Adenosine + Phosphate  (cytosol)
   Genes: WP_013846216.1

59. Adenosine kinase, EC 2.7.1.74
   Adenosine + ATP → ADP + AMP + H+  (cytosol)
   Genes: WP_013847750.1

60. Nucleoside triphosphate pyrophosphorylase (gtp), EC 3.6.1.8
   GTP + H2O → GMP + H+ + Diphosphate  (cytosol)
   Genes: WP_013846669.1

61. Nucleoside triphosphate pyrophosphorylase (atp), EC 3.6.1.8
   ATP + H2O → AMP + H+ + Diphosphate  (cytosol)
   Genes: WP_013846669.1

62. Nucleoside triphosphate tripolyhydrolase
   GTP + H2O → Guanosine + Inorganic triphosphate  (cytosol)
   Genes: WP_013849035.1

63. Ribonucleoside-diphosphate reductase (ADP), EC 1.17.4.1
   ADP + Reduced thioredoxin → DADP + H2O + Oxidized thioredoxin  (cytosol)
   Genes: WP_041390603.1

64. Deoxyadenylate kinase, EC 2.7.4.3
   ATP + DAMP ⇌ ADP + DADP  (cytosol)
   Genes: WP_013846370.1 or WP_013847750.1

65. Nucleoside-diphosphate kinase (ATP:dADP), EC 2.7.4.6
   ATP + DADP ⇌ ADP + DATP  (cytosol)
   Genes: WP_013847527.1

66. DATP amine hydrolysis (spontaneous)
   DATP + H+ + H2O → DITP + Ammonium  (cytosol)
   Genes: none (spontaneous)

67. Nucleoside triphosphate pyrophosphorylase (ditp), EC 3.6.1.66
   DITP + H2O → DIMP + H+ + Diphosphate  (cytosol)
   Genes: WP_013848723.1

68. 5'-nucleotidase (dIMP)
   DIMP + H2O → Deoxyinosine + Phosphate  (cytosol)
   Genes: WP_013846216.1

69. Nucleoside triphosphate pyrophosphorylase (datp), EC 3.6.1.19
   DATP + H2O → DAMP + H+ + Diphosphate  (cytosol)
   Genes: WP_013846669.1

70. 5'-nucleotidase (dAMP), EC 3.1.3.89
   DAMP + H2O → Deoxyadenosine + Phosphate  (cytosol)
   Genes: WP_013846216.1

71. Ribonucleoside-diphosphate reductase (GDP), EC 1.17.4.1
   GDP + Reduced thioredoxin → DGDP + H2O + Oxidized thioredoxin  (cytosol)
   Genes: WP_041390603.1

72. Deoxyguanylate kinase (dGMP:ATP), EC 2.7.4.8
   ATP + DGMP ⇌ ADP + DGDP  (cytosol)
   Genes: WP_013846282.1

73. Nucleoside-diphosphate kinase (ATP:dGDP), EC 2.7.4.6
   ATP + DGDP ⇌ ADP + DGTP  (cytosol)
   Genes: WP_013847527.1

74. Nucleoside triphosphate pyrophosphorylase (dgtp), EC 3.6.1.19
   DGTP + H2O → DGMP + H+ + Diphosphate  (cytosol)
   Genes: WP_013846669.1

75. 5'-nucleotidase (dGMP), EC 3.1.3.89
   DGMP + H2O → Deoxyguanosine + Phosphate  (cytosol)
   Genes: WP_013846216.1

76. Nucleoside triphosphate tripolyhydrolase, EC 3.1.5.1
   DGTP + H2O → Deoxyguanosine + Inorganic triphosphate  (cytosol)
   Genes: WP_013847365.1 or WP_013849035.1

77. Ribonucleoside-diphosphate reductase (UDP), EC 1.17.4.1
   Reduced thioredoxin + UDP → DUDP + H2O + Oxidized thioredoxin  (cytosol)
   Genes: WP_041390603.1